Pantothenate and CoA biosynthesis in Halogeometricum borinquense DSM 11551
Subsystem of KBase model GCF_000172995.2, a genome-scale metabolic model of Halogeometricum borinquense DSM 11551. It holds 11 reactions and 12 genes.
The model file names no subsystems; reactions are grouped by the subsystem or pathway that their identifiers have in BiGG, VMH, KEGG or MetaCyc, so a group may be only a fragment of its pathway.

1. CoA:apo-[acyl-carrier-protein] pantetheinephosphotransferase, EC 2.7.8.-, 2.7.8.7
   CoA + apo-ACP ⇌ Adenosine 3-5-bisphosphate + ACP  (cytosol)
   Genes: HBOR_RS05065
   KEGG R01625

2. ATP:pantothenate 4'-phosphotransferase, EC 2.7.1.33
   ATP + PAN ⇌ ADP + H+ + 4-phosphopantothenate  (cytosol)
   Genes: HBOR_RS02295 and HBOR_RS12270
   KEGG R03018

3. (R)-4'-Phosphopantothenate:L-cysteine ligase, EC 6.3.2.5
   CTP + L-Cysteine + 4-phosphopantothenate → PPi + CMP + 2 H+ + (R)-4'-Phosphopantothenoyl-L-cysteine  (cytosol)
   Genes: coaBC [HBOR_RS10845]
   KEGG R04231

4. N-[(R)-4'-Phosphopantothenoyl]-L-cysteine carboxy-lyase, EC 4.1.1.36
   H+ + (R)-4'-Phosphopantothenoyl-L-cysteine → CO2 + Phosphopantetheine  (cytosol)
   Genes: coaBC [HBOR_RS10845]
   KEGG R03269

5. ATP:pantetheine-4'-phosphate adenylyltransferase, EC 2.7.7.3
   ATP + Phosphopantetheine ⇌ PPi + Dephospho-CoA  (cytosol)
   Genes: HBOR_RS07470 and HBOR_RS17945
   KEGG R03035

6. ATP:dephospho-CoA 3'-phosphotransferase, EC 2.7.1.24
   ATP + Dephospho-CoA → ADP + CoA + H+  (cytosol)
   Genes: HBOR_RS00450 and HBOR_RS00455
   KEGG R00130

7. (R)-4'-Phosphopantothenate:L-cysteine ligase, EC 6.3.2.5, 6.3.2.51
   ATP + L-Cysteine + 4-phosphopantothenate → PPi + AMP + 2 H+ + (R)-4'-Phosphopantothenoyl-L-cysteine  (cytosol)
   Genes: coaBC [HBOR_RS10845]
   KEGG R04230

8. (R)-Pantoate:NADP+ 2-oxidoreductase, EC 1.1.1.169
   NADP + Pantoate ⇌ NADPH + H+ + 2-Dehydropantoate  (cytosol)
   Genes: ilvC [HBOR_RS08355] or HBOR_RS00755
   KEGG R02472

9. 5,10-Methylenetetrahydrofolate:3-methyl-2-oxobutanoate hydroxymethyltransferase, EC 2.1.2.11
   H2O + 3-Methyl-2-oxobutanoate + 5-10-Methylenetetrahydrofolate ⇌ Tetrahydrofolate + 2-Dehydropantoate  (cytosol)
   Genes: panB [HBOR_RS05595]
   KEGG R01226

10. 2,3-Dihydroxy-3-methylbutanoate:NADP+ oxidoreductase (isomerizing), EC 1.1.1.86
   NADPH + H+ + ALCTT ⇌ NADP + 2,3-Dihydroxy-isovalerate  (cytosol)
   Genes: ilvC [HBOR_RS08355]
   KEGG R03051

11. 2,3-Dihydroxy-3-methylbutanoate hydro-lyase, EC 4.2.1.9
   2,3-Dihydroxy-isovalerate → H2O + 3-Methyl-2-oxobutanoate  (cytosol)
   Genes: ilvD [HBOR_RS04475]
   KEGG R01209